EMBL GEMs Waddlia chondrophila WSU 86 1044: Glycine and Serine Metabolism
Organism: Waddlia chondrophila WSU 86 1044
8 reactions and 9 genes.
The model file names no subsystems; reactions are grouped by the subsystem or pathway that their identifiers have in BiGG, VMH, KEGG or MetaCyc, so a group may be only a fragment of its pathway.

- ATP + (R)-Glycerate → D-Glycerate 2-phosphate + ADP + H+ in the cytosol. Glycerate kinase (EC 2.7.1.31), encoded by WP_013181632.1.
- 3-Phospho-D-glycerate + NAD+ → 3-Phosphohydroxypyruvate + H+ + NADH in the cytosol. Phosphoglycerate dehydrogenase (EC 1.1.1.95), encoded by WP_013181161.1.
- 3-Phosphohydroxypyruvate + L-Glutamate → 2-Oxoglutarate + O-Phospho-L-serine in the cytosol. Phosphoserine transaminase (EC 2.6.1.52), encoded by WP_013182522.1.
- H2O + O-Phospho-L-serine → Phosphate + L-Serine in the cytosol. Phosphoserine phosphatase (L-serine) (EC 3.1.3.3), encoded by WP_041941574.1.
- L-Serine + 5,6,7,8-Tetrahydrofolate ⇌ Glycine + H2O + 5,10-Methylenetetrahydrofolate in the cytosol. Glycine hydroxymethyltransferase, reversible (EC 2.1.2.1), encoded by WP_013182514.1.
- Acetyl-CoA + Glycine ⇌ L-2-Amino-3-oxobutanoate + CoA in the cytosol. Glycine C-acetyltransferase (EC 2.3.1.37), encoded by WP_013182217.1.
- L-Serine → Ammonium + Pyruvate in the cytosol. L-serine deaminase (EC 4.3.1.19), encoded by WP_013182150.1 or WP_013182523.1.
- NAD+ + L-Threonine → L-2-Amino-3-oxobutanoate + H+ + NADH in the cytosol. L-threonine dehydrogenase (EC 1.1.1.103), encoded by WP_013182218.1.